Isopentenyl diphosphate biosynthesis via DXP pathway in Actibacterium lipolyticum

Class: Isoprenoid biosynthesis. Proteins placed by automatic annotation (unreviewed entries).

Sub-pathway: isopentenyl diphosphate from 1-deoxy-D-xylulose 5-phosphate
Step 1 of 6: 1-deoxy-D-xylulose-5-phosphate reductoisomerase (EC 1.1.1.267). Genes: dxr (COL8621_01571, A0A238JZ08)
  2-C-methyl-D-erythritol 4-phosphate + NADP(+) = 1-deoxy-D-xylulose 5-phosphate + NADPH + H(+) [RHEA:13717]
Step 3 of 6: 4-(cytidine 5'-diphospho)-2-C-methyl-D-erythritol kinase (EC 2.7.1.148). Genes: ispE (COL8621_02874, A0A238KU84)
  4-CDP-2-C-methyl-D-erythritol + ATP = 4-CDP-2-C-methyl-D-erythritol 2-phosphate + ADP + H(+) [RHEA:18437]
Step 4 of 6: 2-C-methyl-D-erythritol 2,4-cyclodiphosphate synthase (EC 4.6.1.12); 2-C-methyl-D-erythritol 4-phosphate cytidylyltransferase (EC 2.7.7.60). Genes: ispDF (COL8621_01667, A0A238JZL1)
  4-CDP-2-C-methyl-D-erythritol 2-phosphate = 2-C-methyl-D-erythritol 2,4-cyclic diphosphate + CMP [RHEA:23864]
  2-C-methyl-D-erythritol 4-phosphate + CTP + H(+) = 4-CDP-2-C-methyl-D-erythritol + diphosphate [RHEA:13429]
Step 5 of 6: (E)-4-hydroxy-3-methylbut-2-enyl-diphosphate synthase (flavodoxin) (EC 1.17.7.3). Genes: ispG (COL8621_02075, A0A238KJ53)
  (2E)-4-hydroxy-3-methylbut-2-enyl diphosphate + oxidized [flavodoxin] + H2O + 2 H(+) = 2-C-methyl-D-erythritol 2,4-cyclic diphosphate + reduced [flavodoxin] [RHEA:43604]
Step 6 of 6: 4-hydroxy-3-methylbut-2-enyl diphosphate reductase (EC 1.17.7.4). Genes: ispH (COL8621_00131, A0A238JJF9)
  dimethylallyl diphosphate + 2 oxidized [2Fe-2S]-[ferredoxin] + H2O = (2E)-4-hydroxy-3-methylbut-2-enyl diphosphate + 2 reduced [2Fe-2S]-[ferredoxin] + 2 H(+) [RHEA:24825]
  isopentenyl diphosphate + 2 oxidized [2Fe-2S]-[ferredoxin] + H2O = (2E)-4-hydroxy-3-methylbut-2-enyl diphosphate + 2 reduced [2Fe-2S]-[ferredoxin] + 2 H(+) [RHEA:24488]
